Chlorella Ohadii GEM (fayazsoleymani/c_ohadii_GEM): 3-phosphoinositide biosynthesis
Organism: Chlorella ohadii
3 reactions and 3 genes.

1. phosphatidylinositol 3-kinase, EC 2.7.1.137
   ATP + L-1-phosphatidyl-inositols -> CPD-177 + H+ + ADP  (cytoplasm)
   Genes: KAI7840291.1
   KEGG R03362

2. arogenate dehydrogenase, EC 1.3.1.78
   L-arogenate + NADP+ -> CO2 + NADPH + L-tyrosine  (cytoplasm)
   Genes: KAI7837343.1
   KEGG R00733

3. 3,4-dideosy-4-amino-D-arabino-heptulosonate 7-phosphate synthase
   1-deoxy-1-imino-D-erythrose 4-phosphate + H2O + phosphoenolpyruvate -> 4-amino-3,4-dideoxy-D-arabino-heptulosonate 7-phosphate + phosphate  (chloroplast)
   Genes: KAI7841978.1

Genes: KAI7840291.1, KAI7837343.1, KAI7841978.1